Organism: Dictyoglomus turgidum DSM 6724. Proteins placed by automatic annotation (unreviewed entries).

Member: apolipoprotein N-acyltransferase (EC 2.3.1.269). Genes: lnt (Dtur_0151, B8DYV0)
  N-terminal S-1,2-diacyl-sn-glyceryl-L-cysteinyl-[lipoprotein] + a glycerophospholipid = N-acyl-S-1,2-diacyl-sn-glyceryl-L-cysteinyl-[lipoprotein] + a 2-acyl-sn-glycero-3-phospholipid + H(+) [RHEA:48228]

Pathway: lipoprotein biosynthesis (N-acyl transfer) (protein modification) in Dictyoglomus turgidum DSM 6724.
